Organism: Streptomyces chattanoogensis. Proteins placed by automatic annotation (unreviewed entries).

Sub-pathway: D-glyceraldehyde 3-phosphate and beta-D-fructose 6-phosphate from D-ribose 5-phosphate and D-xylulose 5-phosphate (non-oxidative stage)
Step 2 of 3: transaldolase (EC 2.2.1.2). Genes: tal (ADL29_31680, A0A0N0XUK2)
  D-sedoheptulose 7-phosphate + D-glyceraldehyde 3-phosphate = D-erythrose 4-phosphate + beta-D-fructose 6-phosphate [RHEA:17053]

Sub-pathway: D-ribulose 5-phosphate from D-glucose 6-phosphate (oxidative stage)
Step 1 of 3: glucose-6-phosphate dehydrogenase (NADP(+)) (EC 1.1.1.49); glucose-6-phosphate dehydrogenase [NAD(P)(+)] (EC 1.1.1.363). Genes: zwf (ADL29_31685, A0A0N0XS44)
  D-glucose 6-phosphate + NADP(+) = 6-phospho-D-glucono-1,5-lactone + NADPH + H(+) [RHEA:15841]
Step 2 of 3: 6-phosphogluconolactonase (EC 3.1.1.31). Genes: pgl (ADL29_31695, A0A0N0XRR2)
  6-phospho-D-glucono-1,5-lactone + H2O = 6-phospho-D-gluconate + H(+) [RHEA:12556]

Pathway: pentose phosphate pathway (carbohydrate degradation) in Streptomyces chattanoogensis.
